Novobiocin biosynthesis in Thermoanaerobacter sp. (strain X514)
Subsystem of Path2Models BMID000000141917, a genome-scale metabolic model of Thermoanaerobacter sp. (strain X514). It holds 2 reactions and 4 genes.
The model assigns no subsystems; reactions are grouped by the KEGG pathway of their KEGG reaction, so a group may be only a fragment of its pathway. Arrows are two-way because the pipeline did not curate directions.

- 2-oxoglutarate + L-tyrosine zwitterion ⇌ 3-(4-hydroxyphenyl)pyruvate + L-glutamate in the intracellular. L-tyrosine:2-oxoglutarate aminotransferase (EC 2.6.1.1, 2.6.1.5, 2.6.1.57, 2.6.1.9), encoded by Teth514_1621 or Teth514_1002.
- prephenate + NAD(+) ⇌ NADH(2-) + CO(2) + 3-(4-hydroxyphenyl)pyruvate in the intracellular. Prephenate:NAD+ oxidoreductase(decarboxylating) (EC 1.3.1.12, 1.3.1.43, 1.3.1.52), encoded by Teth514_1426 or MetaCyc_GHCK_1465_MONOMER.

Genes: Teth514_1621, Teth514_1002, Teth514_1426, MetaCyc_GHCK_1465_MONOMER